Organism: Rubellimicrobium roseum. Proteins placed by automatic annotation (unreviewed entries).

Sub-pathway: XMP from IMP
Step 1 of 1: IMP dehydrogenase (EC 1.1.1.205). Genes: guaB (FHG71_09875, A0A5C4NBB4)
  IMP + NAD(+) + H2O = XMP + NADH + H(+) [RHEA:11708]

Pathway: XMP biosynthesis via de novo pathway (purine metabolism) in Rubellimicrobium roseum.
